Nuclear events mediated by NFE2L2

Organism: Saccharomyces cerevisiae
Source: Reactome R-SCE-9759194

Inferred computationally, by protein orthology, from the curated human pathway; names of forms and residue numbers follow that pathway's proteins.

Part of: KEAP1-NFE2L2 pathway
Sub-pathways:
- NFE2L2 regulating anti-oxidant/detoxification enzymes

PMID: 32284348

Members (sub-pathways included) (3): SRX1, TSA1, TSA2